# Phenylalanine, tyrosine and tryptophan biosynthesis - Georhizobium profundi
KEGG pathway abaw00400
Organism: Georhizobium profundi (Prokaryotes > Bacteria > Alphaproteobacteria > Georhizobium)
The steps and any description are KEGG's general ones. This genome's genes are matched to them by orthology.
Class: Metabolism > Amino acid metabolism

Shikimate pathway, phosphoenolpyruvate + erythrose-4P => chorismate (module M00022, complete in this genome)
(1) Phosphoenolpyruvate + D-Erythrose 4-phosphate => 2-Dehydro-3-deoxy-D-arabino-heptonate 7-phosphate. Phosphoenolpyruvate + D-Erythrose 4-phosphate + H2O <=> 2-Dehydro-3-deoxy-D-arabino-heptonate 7-phosphate + Orthophosphate (R01826, EC 2.5.1.54). Catalysed by 3-deoxy-7-phosphoheptulonate synthase: D5400_11415.
(2) 2-Dehydro-3-deoxy-D-arabino-heptonate 7-phosphate => 3-Dehydroquinate. 2-Dehydro-3-deoxy-D-arabino-heptonate 7-phosphate <=> 3-Dehydroquinate + Orthophosphate (R03083, EC 4.2.3.4). Catalysed by 3-dehydroquinate synthase: D5400_21085.
(3) 3-Dehydroquinate <=> 3-Dehydroshikimate. 3-Dehydroquinate <=> 3-Dehydroshikimate + H2O (R03084, EC 4.2.1.10). Catalysed by 3-dehydroquinate dehydratase II: D5400_07030, aroQ (D5400_13575).
(4) 3-Dehydroshikimate <=> Shikimate. Shikimate + NADP+ <=> 3-Dehydroshikimate + NADPH + H+ (R02413, EC 1.1.1.25). Catalysed by shikimate dehydrogenase: D5400_02600.
(5) Shikimate => Shikimate 3-phosphate. ATP + Shikimate <=> ADP + Shikimate 3-phosphate (R02412, EC 2.7.1.71). Catalysed by shikimate kinase: D5400_21090.
(6) Shikimate 3-phosphate <=> 5-O-(1-Carboxyvinyl)-3-phosphoshikimate. Phosphoenolpyruvate + Shikimate 3-phosphate <=> Orthophosphate + 5-O-(1-Carboxyvinyl)-3-phosphoshikimate (R03460, EC 2.5.1.19). Catalysed by 3-phosphoshikimate 1-carboxyvinyltransferase: aroA (D5400_02150).
(7) 5-O-(1-Carboxyvinyl)-3-phosphoshikimate => Chorismate. 5-O-(1-Carboxyvinyl)-3-phosphoshikimate <=> Chorismate + Orthophosphate (R01714, EC 4.2.3.5). Catalysed by chorismate synthase: D5400_17380.

Tryptophan biosynthesis, chorismate => tryptophan (module M00023, complete in this genome)
(1) Chorismate => Anthranilate. Chorismate + Ammonia <=> Anthranilate + Pyruvate + H2O (R00985, EC 4.1.3.27). Catalysed by anthranilate synthase: D5400_07465. Alternatively: Chorismate + L-Glutamine <=> Anthranilate + Pyruvate + L-Glutamate (R00986, EC 4.1.3.27). Catalysed by anthranilate synthase: D5400_07465.
(2) Anthranilate <=> N-(5-Phospho-D-ribosyl)anthranilate. N-(5-Phospho-D-ribosyl)anthranilate + Diphosphate <=> Anthranilate + 5-Phospho-alpha-D-ribose 1-diphosphate (R01073, EC 2.4.2.18). Catalysed by anthranilate phosphoribosyltransferase: trpD (D5400_13485).
(3) N-(5-Phospho-D-ribosyl)anthranilate <=> 1-(2-Carboxyphenylamino)-1-deoxy-D-ribulose 5-phosphate (R03509, EC 5.3.1.24). Catalysed by phosphoribosylanthranilate isomerase: D5400_02405.
(4) 1-(2-Carboxyphenylamino)-1-deoxy-D-ribulose 5-phosphate <=> Indoleglycerol phosphate. 1-(2-Carboxyphenylamino)-1-deoxy-D-ribulose 5-phosphate <=> Indoleglycerol phosphate + CO2 + H2O (R03508, EC 4.1.1.48). Catalysed by indole-3-glycerol phosphate synthase: trpC (D5400_13490).
(5) Indoleglycerol phosphate <=> L-Tryptophan. L-Serine + Indoleglycerol phosphate <=> L-Tryptophan + D-Glyceraldehyde 3-phosphate + H2O (R02722, EC 4.2.1.20). Catalysed by tryptophan synthase alpha chain: D5400_02415; tryptophan synthase beta chain: trpB (D5400_02410).

Phenylalanine biosynthesis, chorismate => phenylpyruvate => phenylalanine (module M00024, partly present)
(1) Chorismate <=> Prephenate (R01715, EC 5.4.99.5). Catalysed by chorismate mutase: D5400_03170.
(2) Prephenate => Phenylpyruvate. Prephenate <=> Phenylpyruvate + H2O + CO2 (R01373, EC 4.2.1.51). Catalysed by prephenate dehydratase: D5400_01390.
(3) Phenylpyruvate <=> L-Phenylalanine. L-Phenylalanine + 2-Oxoglutarate <=> Phenylpyruvate + L-Glutamate (R00694, EC 2.6.1.1, 2.6.1.9). Catalysed by aspartate aminotransferase: D5400_03640, D5400_07805, D5400_19880; histidinol-phosphate aminotransferase: D5400_16415, D5400_20990.

Further reactions
Prephenate <=> 3-(4-Hydroxyphenyl)pyruvate. Prephenate + NAD+ <=> 3-(4-Hydroxyphenyl)pyruvate + CO2 + NADH + H+ (R01728, EC 1.3.1.12). Catalysed by cyclohexadieny/prephenate dehydrogenase: D5400_20985.
3-(4-Hydroxyphenyl)pyruvate <=> L-Tyrosine. L-Tyrosine + 2-Oxoglutarate <=> 3-(4-Hydroxyphenyl)pyruvate + L-Glutamate (R00734, EC 2.6.1.1, 2.6.1.9). Catalysed by aspartate aminotransferase: D5400_03640, D5400_07805, D5400_19880; histidinol-phosphate aminotransferase: D5400_16415, D5400_20990.
L-Arogenate => L-Tyrosine. L-Arogenate + NAD+ <=> L-Tyrosine + CO2 + NADH + H+ (R00732, EC 1.3.1.43). Catalysed by cyclohexadieny/prephenate dehydrogenase: D5400_20985.
L-Arogenate => L-Phenylalanine. L-Arogenate <=> L-Phenylalanine + H2O + CO2 (R00691, EC 4.2.1.51). Catalysed by prephenate dehydratase: D5400_01390.
3-Dehydroshikimate => 3,4-Dihydroxybenzoate. 3-Dehydroshikimate <=> 3,4-Dihydroxybenzoate + H2O (R01627, EC 4.2.1.118). Catalysed by 3-dehydroshikimate dehydratase: D5400_03565, D5400_06995.
Shikimate <=> 3-Dehydroshikimate. Shikimate + NAD+ <=> 3-Dehydroshikimate + NADH + H+ (R06847, EC 1.1.1.24). Catalysed by quinate/shikimate dehydrogenase (NAD+): D5400_07000.
Indoleglycerol phosphate <=> Indole. Indoleglycerol phosphate <=> Indole + D-Glyceraldehyde 3-phosphate (R02340, EC 4.2.1.20). Catalysed by tryptophan synthase alpha chain: D5400_02415; tryptophan synthase beta chain: trpB.
Indole => L-Tryptophan. L-Serine + Indole <=> L-Tryptophan + H2O (R00674, EC 4.2.1.20). Catalysed by tryptophan synthase alpha chain: D5400_02415; tryptophan synthase beta chain: trpB.
L-Phenylalanine => L-Tyrosine. Tetrahydrobiopterin + L-Phenylalanine + Oxygen <=> Dihydrobiopterin + L-Tyrosine + H2O (R01795, EC 1.14.16.1). Catalysed by phenylalanine-4-hydroxylase: phhA (D5400_01775).
Quinate <=> 3-Dehydroquinate. Quinate + NAD+ <=> 3-Dehydroquinate + NADH + H+ (R01872, EC 1.1.1.24). Catalysed by quinate/shikimate dehydrogenase (NAD+): D5400_07000.

Modules complete in this genome
Shikimate pathway, phosphoenolpyruvate + erythrose-4P => chorismate (M00022)
Tryptophan biosynthesis, chorismate => tryptophan (M00023)
